Organism: Caulobacter henricii. Proteins placed by automatic annotation (unreviewed entries).

Member: acyl phosphate:glycerol-3-phosphate acyltransferase (EC 2.3.1.275). Genes: plsY (AQ619_10295, A0A0P0NZS0)
  an acyl phosphate + sn-glycerol 3-phosphate = a 1-acyl-sn-glycero-3-phosphate + phosphate [RHEA:34075]
Member: phosphate acyltransferase (EC 2.3.1.274). Genes: plsX (AQ619_09915, A0A0P0P4R5)
  a fatty acyl-[ACP] + phosphate = an acyl phosphate + holo-[ACP] [RHEA:42292]

Pathway: phospholipid metabolism (lipid metabolism) in Caulobacter henricii.
